GMP biosynthesis in Schwartzia succinivorans DSM 10502

Class: Purine metabolism. Proteins placed by automatic annotation (unreviewed entries).

Sub-pathway: GMP from XMP (L-Gln route)
Step 1 of 1: GMP synthase (glutamine-hydrolyzing) (EC 6.3.5.2). Genes: guaA (SAMN02745190_02207, A0A1M5A4U5)
  XMP + L-glutamine + ATP + H2O = GMP + L-glutamate + AMP + diphosphate + 2 H(+) [RHEA:11680]
